Streptomycin biosynthesis - Permianibacter aggregans
KEGG pathway pagr00521
Organism: Permianibacter aggregans (Prokaryotes > Bacteria > other Gammaproteobacteria > Permianibacter)
Projected from a reference pathway through KEGG orthologs, so not all of it need apply to this organism.
Class: Metabolism > Biosynthesis of other secondary metabolites

Streptomycin is an aminocyclitol-aminoglycoside antibiotic produced by Streptomyces griseus. Streptomycin consists of aminocyclitol (streptidine), 6-deoxyhexose (streptose), and N-methyl-L-glucosamine moieties, which are formed by independent biosynthetic pathways. All of the moieties are derived from D-glucose. The streptidine moiety is synthesized via myo-inositol, which is then oxidized at C-1 and transaminated to give scyllo-inosamine. After phosphorylation, the compound is transamidinated by arginine. The same procedure is repeated at the C-3 position. The streptose moiety is made from D-glucose via a dTDP-glucose pathway. The exact biosynthetic route for the N-methyl-L-glucosamine moiety is unknown, though the biosynthetic gene cluster have been proposed.

dTDP-L-Rha biosynthesis, Glc-1P => dTDP-L-Rha (module M00793, complete in this genome)
1) D-Glucose 1-phosphate => dTDP-glucose. dTTP + D-Glucose 1-phosphate <=> Diphosphate + dTDP-glucose (R02328, EC 2.7.7.24). Catalysed by glucose-1-phosphate thymidylyltransferase: rfbA (E2H98_17285).
2) dTDP-glucose => dTDP-4-oxo-6-deoxy-D-glucose. dTDP-glucose <=> dTDP-4-oxo-6-deoxy-D-glucose + H2O (R06513, EC 4.2.1.46). Catalysed by dTDP-glucose 4,6-dehydratase: rfbB (E2H98_17275).
3) dTDP-4-oxo-6-deoxy-D-glucose <=> dTDP-4-dehydro-beta-L-rhamnose (R06514, EC 5.1.3.13). Catalysed by dTDP-4-dehydrorhamnose 3,5-epimerase: rfbC (E2H98_17290).
4) dTDP-4-dehydro-beta-L-rhamnose => dTDP-L-rhamnose. dTDP-L-rhamnose + NADP+ <=> dTDP-4-dehydro-beta-L-rhamnose + NADPH + H+ (R02777, EC 1.1.1.133). Catalysed by dTDP-4-dehydrorhamnose reductase: rfbD (E2H98_17280).

Further reactions
D-Glucose 1-phosphate <=> D-Glucose 6-phosphate (R08639, EC 5.4.2.2). Catalysed by phosphomannomutase / phosphoglucomutase: E2H98_12395.
1D-myo-Inositol 3-phosphate => myo-Inositol. 1D-myo-Inositol 3-phosphate + H2O <=> myo-Inositol + Orthophosphate (R01187, EC 3.1.3.25). Catalysed by myo-inositol-1(or 4)-monophosphatase: E2H98_02225.
D-Glucose => D-Glucose 6-phosphate. ATP + D-Glucose <=> ADP + D-Glucose 6-phosphate (R00299, EC 2.7.1.2). Catalysed by glucokinase: glk (E2H98_01670).

Compounds on the reference map, across all species
D-Glucose; D-Glucose 6-phosphate; D-Glucose 1-phosphate; myo-Inositol; Streptomycin; dTDP-4-dehydro-beta-L-rhamnose; 2,4,6/3,5-Pentahydroxycyclohexanone; dTDP-glucose; Streptidine 6-phosphate; Streptomycin 6-phosphate; 1-Amino-1-deoxy-scyllo-inositol; Dihydrostreptomycin 6-phosphate; 1-Amino-1-deoxy-scyllo-inositol 4-phosphate; 1-Guanidino-1-deoxy-scyllo-inositol 4-phosphate; 1D-1-Guanidino-3-amino-1,3-dideoxy-scyllo-inositol; dTDP-L-rhamnose; dTDP-L-dihydrostreptose; 1D-myo-Inositol 3-phosphate; 1-Guanidino-1-deoxy-scyllo-inositol; 1D-1-Guanidino-1-deoxy-3-dehydro-scyllo-inositol; O-(1->4)-alpha-L-Dihydrostreptosyl-streptidine 6-phosphate; NDP-N-methyl-L-glucosamine; N1-Amidinostreptamine 6-phosphate; dTDP-4-oxo-6-deoxy-D-glucose

Modules complete in this genome
dTDP-L-Rha biosynthesis, Glc-1P => dTDP-L-Rha (M00793)

Related pathways
Polyketide sugar unit biosynthesis
